Pyruvate metabolism - Pyrococcus horikoshii
KEGG pathway pho00620
Organism: Pyrococcus horikoshii (Prokaryotes > Archaea > Methanobacteriota > Pyrococcus)
The steps and any description are KEGG's general ones. This genome's genes are matched to them by orthology.
Class: Metabolism > Carbohydrate metabolism

## Reactions
* Pyruvate <=> Acetyl-CoA. 2 Reduced ferredoxin + Acetyl-CoA + CO2 + 2 H+ <=> 2 Oxidized ferredoxin + Pyruvate + CoA (R01196, EC 1.2.7.1, 1.2.7.11). Catalysed by pyruvate ferredoxin oxidoreductase alpha subunit: PH0684; pyruvate ferredoxin oxidoreductase beta subunit: PH0685; pyruvate ferredoxin oxidoreductase delta subunit: PH0682; 2-oxoglutarate/2-oxoacid ferredoxin oxidoreductase subunit alpha: PH1662, PH1666; 2-oxoglutarate/2-oxoacid ferredoxin oxidoreductase subunit beta: PH1661, PH1665; 2-oxoisovalerate/pyruvate ferredoxin oxidoreductase gamma subunit: PH0678.
* Phosphoenolpyruvate => Oxaloacetate. Orthophosphate + Oxaloacetate <=> H2O + Phosphoenolpyruvate + CO2 (R00345, EC 4.1.1.31). Catalysed by phosphoenolpyruvate carboxylase: PH0016.
* Pyruvate <=> Phosphoenolpyruvate. ATP + Pyruvate + H2O <=> AMP + Phosphoenolpyruvate + Orthophosphate (R00199, EC 2.7.9.2). Catalysed by pyruvate, water dikinase: PH0092.
* Phosphoenolpyruvate => Pyruvate. ATP + Pyruvate <=> ADP + Phosphoenolpyruvate (R00200, EC 2.7.1.40). Catalysed by pyruvate kinase: PH0570.
* Acetate <=> Acetyl-CoA. ATP + Acetate + CoA <=> ADP + Acetyl-CoA + Orthophosphate (R00229, EC 6.2.1.13). Catalysed by acetate---CoA ligase (ADP-forming) subunit alpha: PH0766, PH1517, PH1789, PH1928; acetate---CoA ligase (ADP-forming) subunit beta: PH1739, PH1788.
* Acetyl-CoA => Acetoacetyl-CoA. 2 Acetyl-CoA <=> CoA + Acetoacetyl-CoA (R00238, EC 2.3.1.9). Catalysed by acetyl-CoA C-acetyltransferase: PH0676.
* (S)-Malate <=> Pyruvate. (S)-Malate + NAD+ <=> Pyruvate + CO2 + NADH + H+ (R00214, EC 1.1.1.38). Catalysed by malate dehydrogenase (oxaloacetate-decarboxylating): PH1275.
* Pyruvate => Oxaloacetate. ATP + Pyruvate + HCO3- <=> ADP + Orthophosphate + Oxaloacetate (R00344, EC 6.4.1.1). Catalysed by pyruvate carboxylase subunit B: PH0834.
* Acetyl-CoA => alpha-Isopropylmalate. alpha-Isopropylmalate + CoA <=> Acetyl-CoA + 3-Methyl-2-oxobutanoic acid + H2O (R01213, EC 2.3.3.13). Catalysed by 2-isopropylmalate synthase: PH1727.
* Phosphoenolpyruvate => Pyruvate. Nucleoside triphosphate + Pyruvate <=> NDP + Phosphoenolpyruvate (R02320, EC 2.7.1.40). Catalysed by pyruvate kinase: PH0570.
* Oxaloacetate <=> Phosphoenolpyruvate. GTP + Oxaloacetate <=> GDP + Phosphoenolpyruvate + CO2 (R00431, EC 4.1.1.32). Catalysed by phosphoenolpyruvate carboxykinase (GTP): PH0312.
* Oxaloacetate <=> Phosphoenolpyruvate. ITP + Oxaloacetate <=> IDP + Phosphoenolpyruvate + CO2 (R00726, EC 4.1.1.32). Catalysed by phosphoenolpyruvate carboxykinase (GTP): PH0312.
* Oxaloacetate => Pyruvate. Oxaloacetate + 2 Sodium cation <=> Pyruvate + CO2 + 2 Sodium cation (R12212, EC 7.2.4.2). Catalysed by carboxybiotin decarboxylase: PH1283.
* (S)-Malate <=> Fumarate. (S)-Malate <=> Fumarate + H2O (R01082, EC 4.2.1.2). Catalysed by fumarate hydratase subunit alpha: PH1683; fumarate hydratase subunit beta: PH1684.
* (R)-S-Lactoylglutathione => (R)-Lactate. (R)-S-Lactoylglutathione + H2O <=> Glutathione + (R)-Lactate (R01736, EC 3.1.2.6). Catalysed by hydroxyacylglutathione hydrolase: PH1213.

## Compounds on the reference map, across all species
Pyruvate; Acetyl-CoA; Acetate; Oxaloacetate; Succinate; Formate; Thiamin diphosphate; Phosphoenolpyruvate; Malonyl-CoA; Acetaldehyde; Fumarate; (S)-Malate; (S)-Lactate; Acetyl phosphate; (R)-Lactate; Acetoacetyl-CoA; (S)-Lactaldehyde; Ethanol; Methylglyoxal; (R)-Lactaldehyde; (R)-2-Hydroxybutane-1,2,4-tricarboxylate; (R)-2-Ethylmalate; alpha-Isopropylmalate; Acetylenedicarboxylate; (R)-S-Lactoylglutathione; 2-Hydroxyethylenedicarboxylate; 2-(alpha-Hydroxyethyl)thiamine diphosphate; Acetyl adenylate; 2-Propylmalate; Enzyme N6-(lipoyl)lysine; Enzyme N6-(dihydrolipoyl)lysine; [Dihydrolipoyllysine-residue acetyltransferase] S-acetyldihydrolipoyllysine

## Modules complete in this genome
* Pyruvate oxidation, pyruvate => acetyl-CoA (M00307)

## Related pathways
* Glycolysis / Gluconeogenesis; Citrate cycle (TCA cycle); Fatty acid biosynthesis; Alanine, aspartate and glutamate metabolism; Glycine, serine and threonine metabolism; Valine, leucine and isoleucine biosynthesis; Lysine biosynthesis; Glyoxylate and dicarboxylate metabolism; Propanoate metabolism; Butanoate metabolism; Nicotinate and nicotinamide metabolism
